# Starch and sucrose metabolism - Gavia stellata (red-throated loon)
KEGG pathway gste00500
Organism: Gavia stellata (red-throated loon) (Eukaryotes > Animals > Birds > other Neoaves)
Derived from the reference map by orthology, which does not show that the pathway is active here.
Only part of this genome's gene assignments is listed here.
Class: Metabolism > Carbohydrate metabolism

[Glycogen degradation, glycogen => glucose-6P (module M00855, complete in this genome)]
1. Starch => D-Glucose 1-phosphate. Starch + Orthophosphate <=> Amylose + D-Glucose 1-phosphate (R02111, EC 2.4.1.1). Catalysed by glycogen phosphorylase: PYGL (104253783); glycogen debranching enzyme: AGL (104251000).
2. D-Glucose 1-phosphate <=> D-Glucose 6-phosphate (R08639, EC 5.4.2.2). Catalysed by phosphoglucomutase: PGM1 (104256316).

[Further reactions]
* D-Glucose 1-phosphate => UDP-glucose. UTP + D-Glucose 1-phosphate <=> Diphosphate + UDP-glucose (R00289, EC 2.7.7.9). Catalysed by UTP--glucose-1-phosphate uridylyltransferase: UGP2 (104251585).
* UDP-glucose => Amylose. UDP-glucose + Amylose <=> UDP + Amylose (R00292, EC 2.4.1.11, 2.4.1.242). Catalysed by glycogenin: GYG2 (104252412), GYG1 (104252663).
* D-Glucose => D-Glucose 6-phosphate. ATP + D-Glucose <=> ADP + D-Glucose 6-phosphate (R00299, EC 2.7.1.1). Catalysed by hexokinase: HK1 (104255278), 104259983, HKDC1 (104260732).
* D-Glucose 6-phosphate => D-Glucose. D-Glucose 6-phosphate + H2O <=> D-Glucose + Orthophosphate (R00303, EC 3.1.3.9). Catalysed by glucose-6-phosphatase: G6PC1 (104258712).
* D-Glucose 6-phosphate <=> D-Fructose 6-phosphate (R00771, EC 5.3.1.9). Catalysed by glucose-6-phosphate isomerase: GPI (104250903).
* D-Glucose 1-phosphate => alpha-D-Glucose 1,6-bisphosphate. 3-Phospho-D-glyceroyl phosphate + D-Glucose 1-phosphate <=> 3-Phospho-D-glycerate + alpha-D-Glucose 1,6-bisphosphate (R01660, EC 2.7.1.106). Catalysed by glucose-1,6-bisphosphate synthase: PGM2L1 (104253672).
* Maltose => D-Glucose. Maltose + H2O <=> 2 D-Glucose (R00028, EC 3.2.1.20). Catalysed by alpha-glucosidase: 104261902; neutral alpha-glucosidase C: GANC (104263027).
* UDP-glucose => D-Glucose 1-phosphate. UDP-glucose + H2O <=> UMP + D-Glucose 1-phosphate (R00287, EC 3.6.1.9). Catalysed by ectonucleotide pyrophosphatase/phosphodiesterase family member 1/3: ENPP3 (104251711), ENPP1 (104263941).
* Sucrose => D-Glucose + D-Fructose. Sucrose + H2O <=> D-Fructose + D-Glucose (R00801, EC 3.2.1.20). Catalysed by alpha-glucosidase: 104261902; neutral alpha-glucosidase C: GANC.
* D-Fructose => D-Fructose 6-phosphate. ATP + D-Fructose <=> ADP + D-Fructose 6-phosphate (R00760, EC 2.7.1.1). Catalysed by hexokinase: HK1, 104259983, HKDC1.

[Modules complete in this genome]
* Glycogen degradation, glycogen => glucose-6P (M00855)
